FoF1-type ATP synthase in Gallaecimonas mangrovi HK-28

Genome GCF_003367375.1 (Gammaproteobacteria); 9 of 12 orthologous groups present.

- AtpA, FoF1-type ATP synthase, alpha subunit (COG0056; EC 7.1.2.2): DW350_RS19300 (WP_115720501.1, 513 aa)
- AtpD, FoF1-type ATP synthase, beta subunit (COG0055; EC 7.1.2.2): DW350_RS19290 (WP_115720499.1, 470 aa)
- AtpG, FoF1-type ATP synthase, gamma subunit (COG0224; EC 7.1.2.2): DW350_RS19295 (WP_115720500.1, 286 aa)
- AtpH, FoF1-type ATP synthase, delta subunit (COG0712; EC 7.1.2.2): DW350_RS19305 (WP_115720502.1, 177 aa)
- AtpC, FoF1-type ATP synthase, epsilon subunit (COG0355; EC 7.1.2.2): DW350_RS19285 (WP_115720498.1, 139 aa)
- AtpB, FoF1-type ATP synthase, membrane subunit a (COG0356; EC 7.1.2.2): DW350_RS19320 (WP_115720505.1, 266 aa)
- AtpF, FoF1-type ATP synthase, membrane subunit b or b' (COG0711; EC 7.1.2.2): DW350_RS19310 (WP_115720503.1, 156 aa)
- AtpE, FoF1-type ATP synthase, membrane subunit c/Archaeal/vacuolar-type H+-ATPase, subunit K (COG0636; EC 7.1.2.2): DW350_RS19315 (WP_115720504.1, 85 aa)
- AtpI, FoF1-type ATP synthase accessory protein AtpI (COG3312; EC 7.1.2.2): DW350_RS19325 (WP_192954756.1, 127 aa)
Not found in this genome: AtpZ (COG5336), Atp1 (COG5756), AtpR (COG5757)
